Beta oxidation of unsaturated fatty acids (n-7) (mitochondrial) in Haemonchus contortus
Subsystem of L3_c (haecon-GEM), a genome-scale metabolic model of Haemonchus contortus. It holds 13 reactions and 11 genes.

1. MAR03240, EC 1.3.8.7, 1.3.8.8, 1.3.8.9, 1.3.99.-
   (13Z)-eicosenoyl-CoA + FAD → FADH2 + trans,cis-2,13-eicosadienoyl-CoA  (mitochondria)
   Genes: V3C99_007870 or V3C99_013637

2. MAR03241, EC 4.2.1.17
   H2O + trans,cis-2,13-eicosadienoyl-CoA → 3(S)-hydroxy-13-cis-eicosenoyl-CoA  (mitochondria)
   Genes: V3C99_004001 and V3C99_005832 and V3C99_013974

3. MAR03242, EC 1.1.1.35, 1.1.1.211
   3(S)-hydroxy-13-cis-eicosenoyl-CoA + NAD+ → 3-oxo-13-cis-eicosenoyl-CoA + H+ + NADH  (mitochondria)
   Genes: V3C99_005832 and V3C99_009075 and V3C99_018939

4. MAR03243, EC 2.3.1.16, 1.1.1.211
   3-oxo-13-cis-eicosenoyl-CoA + CoA → acetyl-CoA + cis-vaccenoyl-CoA  (mitochondria)
   Genes: V3C99_000507 and V3C99_002456 and V3C99_005832

5. MAR03244, EC 1.3.8.7, 1.3.8.8, 1.3.8.9, 1.3.99.-
   cis-vaccenoyl-CoA + FAD → FADH2 + trans,cis-octadeca-2,11-dienoyl-CoA  (mitochondria)
   Genes: V3C99_007870 or V3C99_013637

6. MAR03245, EC 4.2.1.17
   H2O + trans,cis-octadeca-2,11-dienoyl-CoA → (S)-3-hydroxy-11-cis-octadecenoyl-CoA  (mitochondria)
   Genes: V3C99_004001 and V3C99_005832 and V3C99_013974

7. MAR03246, EC 1.1.1.35, 1.1.1.211
   (S)-3-hydroxy-11-cis-octadecenoyl-CoA + NAD+ → 3-oxo-11-cis-octadecenoyl-CoA + H+ + NADH  (mitochondria)
   Genes: V3C99_005832 and V3C99_009075 and V3C99_018939

8. MAR03247, EC 2.3.1.16, 1.1.1.211
   3-oxo-11-cis-octadecenoyl-CoA + CoA → acetyl-CoA + palmitoleoyl-CoA  (mitochondria)
   Genes: V3C99_000507 and V3C99_002456 and V3C99_005832

9. MAR03258, EC 1.3.8.7, 1.3.8.8, 1.3.8.9, 1.3.99.-
   (7Z)-tetradecenoyl-CoA + FAD → FADH2 + trans,cis-myristo-2,7-dienoyl-CoA  (mitochondria)
   Genes: V3C99_007870 or V3C99_013637

10. MAR03260, EC 4.2.1.17
   H2O + trans,cis-myristo-2,7-dienoyl-CoA → cis-(3S)-hydroxytetradec-7-enoyl-CoA  (mitochondria)
   Genes: V3C99_004001 and V3C99_005832 and V3C99_013974

11. MAR03262, EC 1.1.1.35, 1.1.1.211
   cis-(3S)-hydroxytetradec-7-enoyl-CoA + NAD+ → 3-oxomyrist-7-enoyl-CoA + H+ + NADH  (mitochondria)
   Genes: V3C99_005832 and V3C99_009075 and V3C99_018939

12. MAR03264, EC 2.3.1.16, 1.1.1.211
   3-oxomyrist-7-enoyl-CoA + CoA → (5Z)-dodecenoyl-CoA + acetyl-CoA  (mitochondria)
   Genes: V3C99_000507 and V3C99_002456 and V3C99_005832

13. 3-cis-Dodecenoyl-CoA delta3-cis-delta2-trans-isomerase, EC 5.3.3.8, 5.3.3.-
   (2E)-dodecenoyl-CoA ⇌ (5Z)-dodecenoyl-CoA  (mitochondria)
   Genes: V3C99_011883 or V3C99_013502

Genes: V3C99_007870, V3C99_013637, V3C99_004001, V3C99_005832, V3C99_013974, V3C99_009075, V3C99_018939, V3C99_000507, V3C99_002456, V3C99_011883, V3C99_013502